MapMan bin: Coenzyme metabolism > thiamine pyrophosphate biosynthesis > hydroxymethylpyrimidine diphosphate biosynthesis
Species: Triticum dicoccoides
Database: MapMan bin assignment (PLAZA 5.0)
Identifier: 7.2.1
Parent bin: Coenzyme metabolism > thiamine pyrophosphate biosynthesis
Child terms with annotated genes: Coenzyme metabolism > thiamine pyrophosphate biosynthesis > hydroxymethylpyrimidine diphosphate biosynthesis > hydroxymethylpyrimidine phosphate synthase (ThiC) (2); Coenzyme metabolism > thiamine pyrophosphate biosynthesis > hydroxymethylpyrimidine diphosphate biosynthesis > bifunctional hydroxymethylpyrimidine kinase and thiamine-phosphate diphosphorylase (Th1) (2); Coenzyme metabolism > thiamine pyrophosphate biosynthesis > hydroxymethylpyrimidine diphosphate biosynthesis > thiamine monophosphate phosphatase (Th2) (2)

Coenzyme metabolism > thiamine pyrophosphate biosynthesis > hydroxymethylpyrimidine diphosphate biosynthesis > hydroxymethylpyrimidine phosphate synthase (ThiC) (2):
TRIDC4AG044710, TRIDC4BG004110

Coenzyme metabolism > thiamine pyrophosphate biosynthesis > hydroxymethylpyrimidine diphosphate biosynthesis > bifunctional hydroxymethylpyrimidine kinase and thiamine-phosphate diphosphorylase (Th1) (2):
TRIDC6BG026180, TRIDC6AG020200

Coenzyme metabolism > thiamine pyrophosphate biosynthesis > hydroxymethylpyrimidine diphosphate biosynthesis > thiamine monophosphate phosphatase (Th2) (2):
- LOC119327757 (bifunctional TH2 protein, mitochondrial-like)
- LOC119342087 (bifunctional TH2 protein, mitochondrial-like)
